Pathway: Exopolysaccharide biosynthesis - Mycolicibacterium neoaurum NRRL B-3805
KEGG pathway myn00543
Organism: Mycolicibacterium neoaurum NRRL B-3805 (Prokaryotes > Bacteria > Actinomycetota > Mycolicibacterium)
The steps and any description are KEGG's general ones. This genome's genes are matched to them by orthology.
Class: Metabolism > Glycan biosynthesis and metabolism

[Genes]
- MyAD_19845: UDP-phosphate alpha-N-acetylglucosaminyl 1-phosphate transferase [K02851; EC 2.7.8.33, 2.7.8.35]
- MyAD_06030: glycosyl transferase family 1 [K20999]
- MyAD_08145: hypothetical protein [K20999]
